MapMan bin: Amino acid metabolism > biosynthesis > aspartate family > aspartate-derived amino acids > methionine
Species: Tripterygium wilfordii
Database: MapMan bin assignment (PLAZA 5.0)
Identifier: 4.1.2.2.6
Parent bin: Amino acid metabolism > biosynthesis > aspartate family > aspartate-derived amino acids
Child terms with annotated genes: Amino acid metabolism > biosynthesis > aspartate family > aspartate-derived amino acids > methionine > transsulfuration pathway (2); Amino acid metabolism > biosynthesis > aspartate family > aspartate-derived amino acids > methionine > L-homocysteine S-methyltransferase activities (5); Amino acid metabolism > biosynthesis > aspartate family > aspartate-derived amino acids > methionine > S-methylmethionine cycle (4); Amino acid metabolism > biosynthesis > aspartate family > aspartate-derived amino acids > methionine > salvage pathway (10)

Amino acid metabolism > biosynthesis > aspartate family > aspartate-derived amino acids > methionine > transsulfuration pathway (2):
TWI60G1242, TWI77G0683

Amino acid metabolism > biosynthesis > aspartate family > aspartate-derived amino acids > methionine > L-homocysteine S-methyltransferase activities (5):
- TWI31G0107
- TWI75G1570
- TWI75G1699
- TWI79G0649
- TWI79G1436

Amino acid metabolism > biosynthesis > aspartate family > aspartate-derived amino acids > methionine > S-methylmethionine cycle (4):
TWI23G0559, TWI79G0565, TWI75G1394, TWI12G1235

Amino acid metabolism > biosynthesis > aspartate family > aspartate-derived amino acids > methionine > salvage pathway (10):
- TWI09G1503
- TWI14G0888
- TWI34G1368
- TWI39G0621
- TWI73G0035
- TWI73G0730
- TWI75G1082
- TWI75G1232
- TWI79G0069
- TWI79G0156
